7,8-dihydroneopterin triphosphate biosynthesis in Gordonia insulae

Class: Cofactor biosynthesis. Proteins placed by automatic annotation (unreviewed entries).

Sub-pathway: 7,8-dihydroneopterin triphosphate from GTP
Step 1 of 1: GTP cyclohydrolase I (EC 3.5.4.16). Genes: folE (D7316_04471, A0A3G8JTH5)
  GTP + H2O = 7,8-dihydroneopterin 3'-triphosphate + formate + H(+) [RHEA:17473]
